Molybdopterin biosynthesis in Mycena chlorophos

Class: Cofactor biosynthesis. Proteins placed by automatic annotation (unreviewed entries).

Member: molybdopterin molybdotransferase (EC 2.10.1.1); molybdopterin adenylyltransferase (EC 2.7.7.75). Genes: HMN09_00348800 (A0A8H6TJE8)
  adenylyl-molybdopterin + molybdate = Mo-molybdopterin + AMP + H(+) [RHEA:35047]
  molybdopterin + ATP + H(+) = adenylyl-molybdopterin + diphosphate [RHEA:31331]
Member: cyclic pyranopterin monophosphate synthase (EC 4.6.1.17); GTP 3',8-cyclase (EC 4.1.99.22). Genes: HMN09_00657000 (A0A8H6T3Q6)
  (8S)-3',8-cyclo-7,8-dihydroguanosine 5'-triphosphate = cyclic pyranopterin phosphate + diphosphate [RHEA:49580]
  GTP + AH2 + S-adenosyl-L-methionine = (8S)-3',8-cyclo-7,8-dihydroguanosine 5'-triphosphate + 5'-deoxyadenosine + L-methionine + A + H(+) [RHEA:49576]
